A KEGG organism pathway
Organism: Acuticoccus sp. I52.16.1 (Prokaryotes > Bacteria > Alphaproteobacteria > Acuticoccus)
The steps and any description are KEGG's general ones. This genome's genes are matched to them by orthology.

Reactions
- 1-Hydroxymethylnaphthalene => 1-Naphthaldehyde. 1-Hydroxymethylnaphthalene + NAD+ <=> 1-Naphthaldehyde + NADH + H+ (R06917, EC 1.1.1.1). Catalysed by S-(hydroxymethyl)glutathione dehydrogenase / alcohol dehydrogenase: MRB58_04355, MRB58_15060; alcohol dehydrogenase, propanol-preferring: adhP (MRB58_03185).
- (2-Naphthyl)methanol => 2-Naphthaldehyde. (2-Naphthyl)methanol + NAD+ <=> 2-Naphthaldehyde + NADH + H+ (R06927, EC 1.1.1.1). Catalysed by S-(hydroxymethyl)glutathione dehydrogenase / alcohol dehydrogenase: MRB58_04355, MRB58_15060; alcohol dehydrogenase, propanol-preferring: adhP.

Name of this pathway: Naphthalene degradation - Acuticoccus sp. I52.16.1
KEGG pathway acut00626
Class: Metabolism > Xenobiotics biodegradation and metabolism
